# Biotin Metabolism (SMP0378851)

Organism: Helicobacter canadensis MIT 98-5491
Category: Metabolite Pathway / Metabolic
Propagated by homology from SMP0000785

## Description
Biotin (vitamin H or vitamin B7) is the essential cofactor of biotin-dependent carboxylases, such as pyruvate carboxylase and acetyl-CoA carboxylase. In E. coli and many organisms, pimelate thioester is derived from malonyl-ACP. The pathway starts with a malonyl-[acp] interacting with S-adenosylmethionine through a biotin synthesis protein BioC resulting in an S-adenosylhomocysteine and a malonyl-[acp] methyl ester. The latter compound is then involved in the synthesis of a 3-ketoglutaryl-[acp] methyl ester through a 3-oxoacyl-[acyl-carrier-protein] synthase. The compound 3-ketoglutaryl-[acp] methyl ester is reduced by a NADPH-mediated 3-oxoacyl-[acyl-carrier-protein] reductase resulting in a 3R-hydroxyglutaryl-[acp] methyl ester. It is then dehydrated through a (3R)-hydroxymyristoyl-[acp] dehydratase producing an enoylglutaryl-[acp] methyl ester. enoylglutaryl-[acp] methyl ester is then reduced through an NADPH mediated enoyl-acp-reductase [NADH] resulting in a glutaryl-[acp] methyl ester. Continuing, glutaryl-[acp] methyl ester interacts with a malonyl-[acp] through a 3-oxoacyl-[acp] synthase 2 resulting in a 3-ketopimeloyl [acp] methyl ester then is further reduced through an NADPH 3-oxoacyl [acp] reductase producing a 3-hydroxypimeloyl-[acp] methyl ester and then dehydrated by (3R)-hydroxymyristoyl-[acp] dehydratase to produce an enoylpimeloyl-[acp] methyl ester. The product is then reduced by an NADPH-dependent enoyl-[acp]reductase resulting in a pimeloyl-[acp] methyl ester. Reacting with water through a carboxylesterase, pimeloyl-[acp] methyl ester is converted into a pimeloyl-[acp] and a methanol. The pimeloyl-acp reacts with L-alanine through an 8-amino-7-oxononanoate synthase resulting in 8-amino-7-oxononanoate which in turn reacts with S-adenosylmethionine through a 7,8-diaminonanoate transaminase resulting in an S-adenosyl-4-methylthio-2-oxobutanoate and 7,8-diaminononanoate. The latter compound is then dephosphorylated through a dethiobiotin synthetase resulting in a dethiobiotin. This compound interacts with a sulfurated[sulfur carrier), a hydrogen ion, and an S-adenosylmethionine through a biotin synthase to produce biotin and releasing L-methionine and a 5-deoxyadenosine. Finally, biotin is then metabolized by a bifunctional protein resulting in pyrophosphate and biotinyl-5-AMP which in turn reacts with the same protein (bifunctional protein birA resulting in a biotin carboxyl carrying protein. This product then enters fatty acid biosynthesis.

## Reactions among these elements
1. 3-Ketopimeloyl-[acp] methyl ester + NADPH + Hydrogen Ion => NADP + 3-Hydroxypimeloyl-[acp] methyl ester ; catalysed by 3-oxoacyl-[acyl-carrier-protein] reductase
2. 3-Ketoglutaryl-[acp] methyl ester  + NADPH + Hydrogen Ion => NADP + a 3R-hydroxyglutaryl-[acp] methyl ester; catalysed by 3-oxoacyl-[acyl-carrier-protein] reductase
3. a pimeloyl-[acp] + L-Alanine => Carbon dioxide + a holo-[acyl-carrier protein] + 8-amino-7-oxononanoic acid; catalysed by 8-amino-7-oxononanoate synthase
4. Dethiobiotin + 2 S-Adenosylmethionine + 2 Hydrogen Ion + a sulfurated [sulfur carrier] => Biotin + 2 L-Methionine + 2 5'-Deoxyadenosine; catalysed by biotin synthase
5. Adenosine triphosphate + Biotin => Biotinyl-5'-AMP + Pyrophosphate; catalysed by Biotin--protein ligase
6. Biotinyl-5'-AMP => Biotin-Carboxyl Carrying Protein; catalysed by Biotin--protein ligase

## Proteins
Biotin--protein ligase; 3-oxoacyl-[acyl-carrier-protein] synthase 2; 3-oxoacyl-[acyl-carrier-protein] reductase; 8-amino-7-oxononanoate synthase; Adenosylmethionine-8-amino-7-oxononanoate aminotransferase; ATP-dependent dethiobiotin synthetase BioD; Biotin synthase

## Genes in the diagram
birA, fabG

## Compounds and other labels in the diagram
3-Hydroxypimeloyl-[acp] methyl ester ; 3-Ketoglutaryl-[acp] methyl ester ; 3-Ketopimeloyl-[acp] methyl ester; 5'-Deoxyadenosine; 7,8-Diaminononanoate; 8-amino-7-oxononanoic acid; a 3R-hydroxyglutaryl-[acp] methyl ester; Adenosine diphosphate; Adenosine monophosphate; Adenosine triphosphate; a holo-[acyl-carrier protein]; a malonyl-[acp]; a malonyl-[acp] methyl ester; an enoylpimeloyl-[acp] methyl ester; a pimeloyl-[acp]; a pimeloyl-[acp] methyl ester; Apo-[carboxylase]; a sulfurated [sulfur carrier]; Biotin; Biotin-Carboxyl Carrying Protein; Biotinyl-5'-AMP; Carbon dioxide; Dethiobiotin; diphosphate; Enoylglutaryl-[acp] methyl ester ; Fatty acid; Glutaryl-[acp] methyl ester ; Hydrogen Ion; L-Alanine; L-Methionine; Methanol; NADP; NADPH; Phosphate; Protein; S-Adenosyl-4-methylthio-2-oxobutanoate; S-Adenosylhomocysteine; S-Adenosylmethionine; Water